A KEGG organism pathway
Organism: Pseudomonas muyukensis (Prokaryotes > Bacteria > other Gammaproteobacteria > Pseudomonas)
Projected from a reference pathway through KEGG orthologs, so not all of it need apply to this organism.

[Reaction sequence 1]
1) L-Tyrosine <=> 3-(4-Hydroxyphenyl)pyruvate. L-Tyrosine + 2-Oxoglutarate <=> 3-(4-Hydroxyphenyl)pyruvate + L-Glutamate (R00734, EC 2.6.1.1, 2.6.1.57, 2.6.1.9). Catalysed by aspartate aminotransferase: KSS95_20380; histidinol-phosphate aminotransferase: hisC (KSS95_22765); aromatic-amino-acid transaminase: KSS95_10470, KSS95_16925.
2) 3-(4-Hydroxyphenyl)pyruvate => Homogentisate. 3-(4-Hydroxyphenyl)pyruvate + Oxygen <=> Homogentisate + CO2 (R02521, EC 1.13.11.27). Catalysed by 4-hydroxyphenylpyruvate dioxygenase: hppD (KSS95_13620).
3) Homogentisate => 4-Maleylacetoacetate. Homogentisate + Oxygen <=> 4-Maleylacetoacetate (R02519, EC 1.13.11.5). Catalysed by homogentisate 1,2-dioxygenase: hmgA (KSS95_07205).
4) 4-Maleylacetoacetate <=> 4-Fumarylacetoacetate (R03181, EC 5.2.1.2). Catalysed by maleylacetoacetate isomerase: maiA (KSS95_07215).
5) 4-Fumarylacetoacetate => Acetoacetate + Fumarate. Acetoacetate + Fumarate <=> 4-Fumarylacetoacetate + H2O (R01364, EC 3.7.1.2). Catalysed by fumarylacetoacetase: fahA (KSS95_07210).

[Reaction sequence 2]
1) 3,4-Dihydroxyphenylacetate <=> 2-Hydroxy-5-carboxymethylmuconate semialdehyde. 3,4-Dihydroxyphenylacetate + Oxygen <=> 2-Hydroxy-5-carboxymethylmuconate semialdehyde (R03303, EC 1.13.11.15). Catalysed by 3,4-dihydroxyphenylacetate 2,3-dioxygenase: hpaD (KSS95_15005).
2) 2-Hydroxy-5-carboxymethylmuconate semialdehyde <=> 5-Carboxymethyl-2-hydroxymuconate. 2-Hydroxy-5-carboxymethylmuconate semialdehyde + NAD+ + H2O <=> 5-Carboxymethyl-2-hydroxymuconate + NADH + H+ (R04418, EC 1.2.1.60). Catalysed by 5-carboxymethyl-2-hydroxymuconic-semialdehyde dehydrogenase: hpaE (KSS95_15010).
3) 5-Carboxymethyl-2-hydroxymuconate <=> 5-Carboxy-2-oxohept-3-enedioate (R04379, EC 5.3.3.10). Catalysed by 5-carboxymethyl-2-hydroxymuconate isomerase: KSS95_15000, KSS95_20945.
4) 5-Carboxy-2-oxohept-3-enedioate => 2-Hydroxyhepta-2,4-dienedioate. 5-Carboxy-2-oxohept-3-enedioate <=> 2-Hydroxyhepta-2,4-dienedioate + CO2 (R04380, EC 4.1.1.68). Catalysed by 5-oxopent-3-ene-1,2,5-tricarboxylate decarboxylase / 2-hydroxyhepta-2,4-diene-1,7-dioate isomerase: KSS95_15015, KSS95_15020.
5) 2-Hydroxyhepta-2,4-dienedioate <=> 2-Oxohept-3-enedioate. 2-Oxohept-3-enedioate <=> 2-Hydroxyhepta-2,4-dienedioate (R04134, EC 5.3.3.-). Catalysed by 5-oxopent-3-ene-1,2,5-tricarboxylate decarboxylase / 2-hydroxyhepta-2,4-diene-1,7-dioate isomerase: KSS95_15015, KSS95_15020.

[Further reactions]
  3,4-Dihydroxy-L-phenylalanine => Dopamine. 3,4-Dihydroxy-L-phenylalanine <=> Dopamine + CO2 (R02080, EC 4.1.1.28). Catalysed by aromatic-L-amino-acid/L-tryptophan decarboxylase: KSS95_14090.
  3,4-Dihydroxyphenylacetaldehyde => 3,4-Dihydroxyphenylacetate. 3,4-Dihydroxyphenylacetaldehyde + NAD+ + H2O <=> 3,4-Dihydroxyphenylacetate + NADH + H+ (R03300, EC 1.2.1.39). Catalysed by phenylacetaldehyde dehydrogenase: KSS95_15525, KSS95_15680.
  L-Tyrosine => Tyramine. L-Tyrosine <=> Tyramine + CO2 (R00736, EC 4.1.1.28). Catalysed by aromatic-L-amino-acid/L-tryptophan decarboxylase: KSS95_14090.
  Tyramine => 4-Hydroxyphenylacetaldehyde. Tyramine + H2O + Oxygen <=> 4-Hydroxyphenylacetaldehyde + Ammonia + Hydrogen peroxide (R02382, EC 1.4.3.4). Catalysed by monoamine oxidase: KSS95_05120.
  4-Hydroxyphenylacetaldehyde <=> 4-Hydroxyphenylacetate. 4-Hydroxyphenylacetaldehyde + NAD+ + H2O <=> 4-Hydroxyphenylacetate + NADH + H+ (R02695, EC 1.2.1.39). Catalysed by phenylacetaldehyde dehydrogenase: KSS95_15525, KSS95_15680.
  4-Hydroxyphenylacetate => 3,4-Dihydroxyphenylacetate. 4-Hydroxyphenylacetate + Oxygen + NADH + H+ <=> 3,4-Dihydroxyphenylacetate + NAD+ + H2O (R02698, EC 1.14.14.9). Catalysed by 4-hydroxyphenylacetate 3-monooxygenase: KSS95_15520.
  2-Hydroxyhepta-2,4-dienedioate => 2,4-Dihydroxyhept-2-enedioate. 2-Hydroxyhepta-2,4-dienedioate + H2O <=> 2,4-Dihydroxyhept-2-enedioate (R06897, EC 4.2.1.-). Catalysed by 2-oxo-hept-3-ene-1,7-dioate hydratase: hpaH (KSS95_14995).
  2,4-Dihydroxyhept-2-enedioate => Succinate semialdehyde. Succinate semialdehyde + Pyruvate <=> 2,4-Dihydroxyhept-2-enedioate (R01647, EC 4.1.2.52). Catalysed by 4-hydroxy-2-oxoheptanedioate aldolase: hpaI (KSS95_14990).
  Succinate semialdehyde => Succinate. Succinate semialdehyde + NAD+ + H2O <=> Succinate + NADH + H+ (R00713, EC 1.2.1.16). Catalysed by succinate-semialdehyde dehydrogenase / glutarate-semialdehyde dehydrogenase: gabD (KSS95_02205).
  Succinate semialdehyde => Succinate. Succinate semialdehyde + NADP+ + H2O <=> Succinate + NADPH + H+ (R00714, EC 1.2.1.16, 1.2.1.79). Catalysed by succinate-semialdehyde dehydrogenase / glutarate-semialdehyde dehydrogenase: gabD.
  2-Oxohept-3-enedioate => 2,4-Dihydroxyhept-2-enedioate. 2-Oxohept-3-enedioate + H2O <=> 2,4-Dihydroxyhept-2-enedioate (R04132, EC 4.2.1.-). Catalysed by 2-oxo-hept-3-ene-1,7-dioate hydratase: hpaH.
  Dopamine => 3,4-Dihydroxyphenylacetaldehyde. Dopamine + H2O + Oxygen <=> 3,4-Dihydroxyphenylacetaldehyde + Ammonia + Hydrogen peroxide (R04300, EC 1.4.3.4). Catalysed by monoamine oxidase: KSS95_05120.
  3-Methoxytyramine => 3-Methoxy-4-hydroxyphenylacetaldehyde. 3-Methoxytyramine + H2O + Oxygen <=> 3-Methoxy-4-hydroxyphenylacetaldehyde + Hydrogen peroxide + Ammonia (R04890, EC 1.4.3.4). Catalysed by monoamine oxidase: KSS95_05120.
  L-Noradrenaline => 3,4-Dihydroxymandelaldehyde. L-Noradrenaline + H2O + Oxygen <=> 3,4-Dihydroxymandelaldehyde + Ammonia + Hydrogen peroxide (R02532, EC 1.4.3.4). Catalysed by monoamine oxidase: KSS95_05120.
  L-Normetanephrine => 3-Methoxy-4-hydroxyphenylglycolaldehyde. L-Normetanephrine + H2O + Oxygen <=> 3-Methoxy-4-hydroxyphenylglycolaldehyde + Ammonia + Hydrogen peroxide (R04893, EC 1.4.3.4). Catalysed by monoamine oxidase: KSS95_05120.
  L-Adrenaline => 3,4-Dihydroxymandelaldehyde. L-Adrenaline + H2O + Oxygen <=> 3,4-Dihydroxymandelaldehyde + Methylamine + Hydrogen peroxide (R02919, EC 1.4.3.4). Catalysed by monoamine oxidase: KSS95_05120.
  L-Metanephrine => 3-Methoxy-4-hydroxyphenylglycolaldehyde. L-Metanephrine + H2O + Oxygen <=> 3-Methoxy-4-hydroxyphenylglycolaldehyde + Hydrogen peroxide + Methylamine (R04894, EC 1.4.3.4). Catalysed by monoamine oxidase: KSS95_05120.
  3,4-Dihydroxyphenylethyleneglycol <=> 3,4-Dihydroxymandelaldehyde. 3,4-Dihydroxyphenylethyleneglycol + NAD+ <=> 3,4-Dihydroxymandelaldehyde + NADH + H+ (R04880, EC 1.1.1.1). Catalysed by S-(hydroxymethyl)glutathione dehydrogenase / alcohol dehydrogenase: KSS95_21725; alcohol dehydrogenase: yiaY (KSS95_14310).

Name of this pathway: Tyrosine metabolism - Pseudomonas muyukensis
KEGG pathway pmuy00350
Class: Metabolism > Amino acid metabolism

[Modules complete in this genome]
  Tyrosine degradation, tyrosine => homogentisate (M00044)
  Homoprotocatechuate degradation, homoprotocatechuate => 2-oxohept-3-enedioate (M00533)
